Gluconeogenesis in Nocardia flavorosea

Class: Carbohydrate biosynthesis. Proteins placed by automatic annotation (unreviewed entries).

Member: phosphoenolpyruvate carboxykinase (GTP) (EC 4.1.1.32). Genes: pckG (HGA15_24375, A0A846YK36), pckG (HGA15_29630, A0A846YM85)
  oxaloacetate + GTP = phosphoenolpyruvate + GDP + CO2 [RHEA:10388]
Member: fructose-bisphosphatase (EC 3.1.3.11). Genes: glpX (HGA15_05165, A0A846YCS0)
  beta-D-fructose 1,6-bisphosphate + H2O = beta-D-fructose 6-phosphate + phosphate [RHEA:11064]
Member: pyruvate, water dikinase (EC 2.7.9.2). Genes: ppsA (HGA15_25105, A0A846YPB9)
  pyruvate + ATP + H2O = phosphoenolpyruvate + AMP + phosphate + 2 H(+) [RHEA:11364]
Member: glucose-6-phosphate isomerase (EC 5.3.1.9). Genes: pgi (HGA15_06335, A0A846YD82)
  alpha-D-glucose 6-phosphate = beta-D-fructose 6-phosphate [RHEA:11816]
Member: triose-phosphate isomerase (EC 5.3.1.1). Genes: tpiA (HGA15_24435, A0A846YJZ2)
  D-glyceraldehyde 3-phosphate = dihydroxyacetone phosphate [RHEA:18585]
Member: pyruvate carboxylase (EC 6.4.1.1). Genes: HGA15_26025 (A0A846YIU7)
  hydrogencarbonate + pyruvate + ATP = oxaloacetate + ADP + phosphate + H(+) [RHEA:20844]
